Organism: Cenchrus purpureus
Source: MapMan bin assignment (PLAZA 5.0)

Genes assigned to this bin (10):
GWHGAORA012056, GWHGAORA048162, GWHGAORA048021, GWHGAORA007669, GWHGAORA037022, GWHGAORA037012, GWHGAORA048161, GWHGAORA007670, GWHGAORA048020, GWHGAORA012065

MapMan bin: Protein biosynthesis > ribosome biogenesis > large ribosomal subunit (LSU) > LSU proteome > component RPL32
Identifier: 17.1.2.1.33
Parent bin: Protein biosynthesis > ribosome biogenesis > large ribosomal subunit (LSU) > LSU proteome
